Pathway: Mismatch repair - Roseovarius sp. AK1035
KEGG pathway rok03430
Organism: Roseovarius sp. AK1035 (Prokaryotes > Bacteria > Alphaproteobacteria > Roseovarius)
The steps and any description are KEGG's general ones. This genome's genes are matched to them by orthology.
Class: Genetic Information Processing > Replication and repair

DNA mismatch repair (MMR) is a highly conserved biological pathway that plays a key role in maintaining genomic stability. MMR corrects DNA mismatches generated during DNA replication, thereby preventing mutations from becoming permanent in dividing cells. MMR also suppresses homologous recombination and was recently shown to play a role in DNA damage signaling. Defects in MMR are associated with genome-wide instability, predisposition to certain types of cancer including HNPCC, resistance to certain chemotherapeutic agents, and abnormalities in meiosis and sterility in mammalian systems. The Escherichia coli MMR pathway has been extensively studied and is well characterized. In E. coli, the mismatch-activated MutS-MutL-ATP complex licenses MutH to incise the nearest unmethylated GATC sequence. UvrD and an exonuclease generate a gap. This gap is filled by pol III and DNA ligase. The GATC sites are then methylated by Dam. Several human MMR proteins have been identified based on their homology to E. coli MMR proteins. These include human homologs of MutS and MutL. Although E. coli MutS and MutL proteins are homodimers, human MutS and MutL homologs are heterodimers. The role of hemimethylated dGATC sites as a signal for strand discrimination is not conserved from E. coli to human. Human MMR is presumed to be nick-directed in vivo, and is thought to discriminate daughter and template strands using a strand-specific nick.

Genes:
- RAK1035_1109: DNA mismatch repair protein MutS [K03555]
- RAK1035_0295: DNA mismatch repair protein MutL [K03572]
- RAK1035_3693: ATP-dependent DNA helicase UvrD/PcrA [K03657; EC 5.6.2.4]
- RAK1035_3851: Exodeoxyribonuclease VII large subunit [K03601; EC 3.1.11.6]
- RAK1035_2978: Exodeoxyribonuclease VII small subunit [K03602; EC 3.1.11.6]
- RAK1035_3827: Single-stranded-DNA-specific exonuclease RecJ [K07462; EC 3.1.-.-]
- RAK1035_3105: Single-stranded DNA-binding protein [K03111]
- RAK1035_0637: DNA polymerase III alpha subunit [K02337; EC 2.7.7.7]
- RAK1035_1289: DNA polymerase III beta subunit [K02338; EC 2.7.7.7]
- RAK1035_1748: DNA polymerase III subunits gamma and tau [K02343; EC 2.7.7.7]
- RAK1035_2017: DNA polymerase II [K02340; EC 2.7.7.7]
- RAK1035_2308: DNA polymerase III delta prime subunit [K02341; EC 2.7.7.7]
- RAK1035_0525: DNA polymerase III epsilon subunit [K02342; EC 2.7.7.7]
- RAK1035_1125: DNA polymerase III epsilon subunit [K02342; EC 2.7.7.7]
- RAK1035_1833: Polymerase epsilon subunit [K02342; EC 2.7.7.7]
- RAK1035_2322: DNA polymerase III chi subunit [K02339; EC 2.7.7.7]
- RAK1035_2803: DNA ligase [K01972; EC 6.5.1.2]
